A KEGG organism pathway
Organism: Auritidibacter ignavus (Prokaryotes > Bacteria > Actinomycetota > Auritidibacter)
Projected from a reference pathway through KEGG orthologs, so not all of it need apply to this organism.
Only part of this genome's gene assignments is listed here.

## Reaction sequence 1
1) Acetyl-CoA <=> Acetyl phosphate. Acetyl-CoA + Orthophosphate <=> CoA + Acetyl phosphate (R00230, EC 2.3.1.8). Catalysed by phosphate acetyltransferase: pta (QDX25_08355).
2) Acetyl phosphate <=> Acetate. ATP + Acetate <=> ADP + Acetyl phosphate (R00315, EC 2.7.2.1). Catalysed by acetate kinase: QDX25_08360.

## Reaction sequence 2 (genes listed for only part of it)
1) Acetyl-CoA => Pyruvate. Reaction R01196 or R10866.
2) Pyruvate => Phosphoenolpyruvate. ATP + Pyruvate + H2O <=> AMP + Phosphoenolpyruvate + Orthophosphate (R00199, EC 2.7.9.2). Catalysed by pyruvate, water dikinase: QDX25_05800.
3) Phosphoenolpyruvate => Oxaloacetate. Reaction R00345.
- Alternative to steps 2-3: Pyruvate => Oxaloacetate. ATP + Pyruvate + HCO3- <=> ADP + Orthophosphate + Oxaloacetate (R00344, EC 6.4.1.1). Catalysed by pyruvate carboxylase: QDX25_04230.
4) Oxaloacetate => (S)-Malate. Reaction R00342.
5) (S)-Malate <=> Fumarate. (S)-Malate <=> Fumarate + H2O (R01082, EC 4.2.1.2). Catalysed by fumarate hydratase, class II: QDX25_06170.
6) Fumarate <=> Succinate. Quinone + Succinate <=> Hydroquinone + Fumarate (R02164, EC 1.3.5.1). Catalysed by succinate dehydrogenase flavoprotein subunit: sdhA (QDX25_06335); succinate dehydrogenase iron-sulfur subunit: QDX25_06340; succinate dehydrogenase cytochrome b subunit: sdhC (QDX25_06325).
7) Succinate => Succinyl-CoA. ATP + Succinate + CoA <=> ADP + Orthophosphate + Succinyl-CoA (R00405, EC 6.2.1.5). Catalysed by succinyl-CoA synthetase alpha subunit: sucD (QDX25_06745); succinyl-CoA synthetase beta subunit: sucC (QDX25_06750).
8) Succinyl-CoA => 2-Oxoglutarate. Reaction R01197.
9) 2-Oxoglutarate => Isocitrate. Isocitrate + NADP+ <=> 2-Oxoglutarate + CO2 + NADPH + H+ (R00267, EC 1.1.1.42). Catalysed by isocitrate dehydrogenase: QDX25_06665.
10) Isocitrate => cis-Aconitate. Isocitrate <=> cis-Aconitate + H2O (R01900, EC 4.2.1.3). Catalysed by aconitate hydratase: acnA (QDX25_03865), QDX25_10030.
11) cis-Aconitate => Citrate. Citrate <=> cis-Aconitate + H2O (R01325, EC 4.2.1.3). Catalysed by aconitate hydratase: acnA, QDX25_10030.
12) Citrate => (3S)-Citryl-CoA. Reaction R01322.
13) (3S)-Citryl-CoA => Oxaloacetate + Acetyl-CoA. Reaction R00354.

## Further reactions
- Succinate semialdehyde => 4-Hydroxybutanoic acid. 4-Hydroxybutanoic acid + NADP+ <=> Succinate semialdehyde + H+ + NADPH (R09281, EC 1.1.1.-). Catalysed by succinate semialdehyde reductase (NADPH): QDX25_10390.
- Acetoacetyl-CoA => Acetyl-CoA. 2 Acetyl-CoA <=> CoA + Acetoacetyl-CoA (R00238, EC 2.3.1.9). Catalysed by acetyl-CoA C-acetyltransferase: QDX25_02830, QDX25_04460, QDX25_08265, QDX25_08785.
- Formate + Tetrahydrofolate => 10-Formyltetrahydrofolate. Tetrahydrofolate + Formate + ATP <=> ADP + Orthophosphate + 10-Formyltetrahydrofolate (R00943, EC 6.3.4.3). Catalysed by formate--tetrahydrofolate ligase: QDX25_09535.
- 10-Formyltetrahydrofolate => 5,10-Methenyltetrahydrofolate. 5,10-Methenyltetrahydrofolate + H2O <=> 10-Formyltetrahydrofolate + H+ (R01655, EC 3.5.4.9). Catalysed by methylenetetrahydrofolate dehydrogenase (NADP+) / methenyltetrahydrofolate cyclohydrolase: QDX25_06585.
- 5,10-Methenyltetrahydrofolate => 5,10-Methylenetetrahydrofolate. 5,10-Methylenetetrahydrofolate + NADP+ <=> 5,10-Methenyltetrahydrofolate + NADPH (R01220, EC 1.5.1.5). Catalysed by methylenetetrahydrofolate dehydrogenase (NADP+) / methenyltetrahydrofolate cyclohydrolase: QDX25_06585.
- Acetate => Acetyl-CoA. ATP + Acetate + CoA <=> AMP + Diphosphate + Acetyl-CoA (R00235, EC 6.2.1.1). Catalysed by acetyl-CoA synthetase: QDX25_05380, QDX25_05395, acs (QDX25_07855).

The pathway described above: Carbon fixation pathways in prokaryotes - Auritidibacter ignavus
KEGG pathway aig00720
Class: Metabolism > Energy metabolism

## Modules complete in this genome
- Phosphate acetyltransferase-acetate kinase pathway, acetyl-CoA => acetate (M00579)
